Organism: Oceanisphaera arctica. Proteins placed by automatic annotation (unreviewed entries).

Sub-pathway: carbamoyl phosphate from L-arginine
Step 1 of 2: arginine deiminase (EC 3.5.3.6). Genes: arcA (UN63_14305, A0A2P5TJ93)
  L-arginine + H2O = L-citrulline + NH4(+) [RHEA:19597]

Pathway: L-arginine degradation via ADI pathway (amino-acid degradation) in Oceanisphaera arctica.
